Organism: Sequoiadendron giganteum
Source: MapMan bin assignment (PLAZA 5.0)

Genes assigned to this bin (3):
- SEGI_28882
- SEGI_22772
- SEGI_28735

MapMan bin: Protein modification > targeting peptide maturation > mitochondrion > targeting peptid degrading peptidase (PreP)
Identifier: 18.11.2.6
Parent bin: Protein modification > targeting peptide maturation > mitochondrion
